Pathway: Peroxisome - Salinivibrio proteolyticus
KEGG pathway spro04146
Organism: Salinivibrio proteolyticus (Prokaryotes > Bacteria > other Gammaproteobacteria > Salinivibrio)
Derived from the reference map by orthology, which does not show that the pathway is active here.
Class: Cellular Processes > Transport and catabolism

Genes
* fadD (N7E60_05220): long-chain-fatty-acid--CoA ligase FadD [K01897; EC 6.2.1.3]
* N7E60_12285: long-chain fatty acid--CoA ligase [K01897; EC 6.2.1.3]
* N7E60_16910: AMP-binding protein [K01897; EC 6.2.1.3]
* nudC (N7E60_13165): NAD(+) diphosphatase [K03426; EC 3.6.1.22]
* N7E60_01695: alanine--glyoxylate aminotransferase family protein [K00830; EC 2.6.1.44, 2.6.1.45, 2.6.1.51]
* icd (N7E60_09920): NADP-dependent isocitrate dehydrogenase [K00031; EC 1.1.1.42]
* N7E60_03550: superoxide dismutase [K04564; EC 1.15.1.1]
* sodB (N7E60_10090): superoxide dismutase [Fe] [K04564; EC 1.15.1.1]
